Base excision repair - Thermobacillus composti
KEGG pathway tco03410
Organism: Thermobacillus composti (Prokaryotes > Bacteria > Bacilli > Thermobacillus)
Projected from a reference pathway through KEGG orthologs, so not all of it need apply to this organism.
Class: Genetic Information Processing > Replication and repair

Base excision repair (BER) is the predominant DNA damage repair pathway for the processing of small base lesions, derived from oxidation and alkylation damages. BER is normally defined as DNA repair initiated by lesion-specific DNA glycosylases and completed by either of the two sub-pathways: short-patch BER where only one nucleotide is replaced and long-patch BER where 2-13 nucleotides are replaced. Each sub-pathway of BER relies on the formation of protein complexes that assemble at the site of the DNA lesion and facilitate repair in a coordinated fashion. This process of complex formation appears to provide an increase in specificity and efficiency to the BER pathway, thereby facilitating the maintenance of genome integrity by preventing the accumulation of highly toxic repair intermediates.

Genes:
Theco_1788: endonuclease III [K10773; EC 3.2.2.-, 4.2.99.18]
Theco_1055: uracil-DNA glycosylase [K03648; EC 3.2.2.27]
Theco_0572: A/G-specific adenine glycosylase [K03575; EC 3.2.2.31]
Theco_0004: DNA-3-methyladenine glycosylase [K03652; EC 3.2.2.21]
Theco_1332: formamidopyrimidine-DNA glycosylase Fpg [K10563; EC 3.2.2.23, 4.2.99.18]
Theco_1737: formamidopyrimidine-DNA glycosylase [K10563; EC 3.2.2.23, 4.2.99.18]
Theco_3580: exodeoxyribonuclease III [K01142; EC 3.1.11.2]
Theco_0611: apurinic endonuclease APN1 [K01151; EC 3.1.21.2]
Theco_1736: apurinic endonuclease APN1 [K01151; EC 3.1.21.2]
Theco_1331: DNA polymerase I [K02335; EC 2.7.7.7]
Theco_2507: single-stranded-DNA-specific exonuclease RecJ [K07462; EC 3.1.-.-]
Theco_0216: DNA ligase, NAD-dependent [K01972; EC 6.5.1.2]
